Protein translocation > nucleus > nucleocytoplasmic transport > cargo receptor activities > import karyopherin (IMB3)
Physcomitrium patens, MapMan bin assignment (PLAZA 5.0)

Identifier: 23.5.1.2.4
Parent bin: Protein translocation > nucleus > nucleocytoplasmic transport > cargo receptor activities

Genes assigned to this bin (2):
- LOC112288556 (uncharacterized LOC112288556)
- LOC112284803 (uncharacterized LOC112284803)
